L-methionine biosynthesis via salvage pathway in Erwinia psidii

Class: Amino-acid biosynthesis. Proteins placed by automatic annotation (unreviewed entries).

Sub-pathway: S-methyl-5-thio-alpha-D-ribose 1-phosphate from S-methyl-5'-thioadenosine (hydrolase route)
Step 1 of 2: adenosylhomocysteine nucleosidase (EC 3.2.2.9); methylthioadenosine nucleosidase (EC 3.2.2.16). Genes: mtnN (EB241_09135, A0A3N6S0S2)
  S-methyl-5'-thioadenosine + H2O = 5-(methylsulfanyl)-D-ribose + adenine [RHEA:13617]
  5'-deoxyadenosine + H2O = 5-deoxy-D-ribose + adenine [RHEA:29859]
  S-adenosyl-L-homocysteine + H2O = S-(5-deoxy-D-ribos-5-yl)-L-homocysteine + adenine [RHEA:17805]
Step 2 of 2: S-methyl-5-thioribose kinase (EC 2.7.1.100). Genes: mtnK (EB241_19055, A0A3N6UV01)
  5-(methylsulfanyl)-D-ribose + ATP = 5-(methylsulfanyl)-alpha-D-ribose 1-phosphate + ADP + H(+) [RHEA:22312]

Sub-pathway: L-methionine from S-methyl-5-thio-alpha-D-ribose 1-phosphate
Step 1 of 6: S-methyl-5-thioribose-1-phosphate isomerase (EC 5.3.1.23). Genes: mtnA (EB241_19050, A0A3N6RUM5)
  5-(methylsulfanyl)-alpha-D-ribose 1-phosphate = 5-(methylsulfanyl)-D-ribulose 1-phosphate [RHEA:19989]
  5-deoxy-alpha-D-ribose 1-phosphate = 5-deoxy-D-ribulose 1-phosphate [RHEA:61296]
Step 2 of 6: methylthioribulose 1-phosphate dehydratase (EC 4.2.1.109). Genes: mtnB (EB241_19035, A0A3N6SDI3)
  5-(methylsulfanyl)-D-ribulose 1-phosphate = 5-methylsulfanyl-2,3-dioxopentyl phosphate + H2O [RHEA:15549]
Step 3 of 6: acireductone synthase (EC 3.1.3.77). Genes: mtnC (EB241_19040, A0A3N6TN67)
  5-methylsulfanyl-2,3-dioxopentyl phosphate + H2O = 1,2-dihydroxy-5-(methylsulfanyl)pent-1-en-3-one + phosphate [RHEA:21700]
Step 5 of 6: acireductone dioxygenase (Fe(2+)-requiring) (EC 1.13.11.54); acireductone dioxygenase (Ni(2+)-requiring) (EC 1.13.11.53). Genes: mtnD (EB241_19045, A0A3N6S9L6)
  1,2-dihydroxy-5-(methylsulfanyl)pent-1-en-3-one + O2 = 4-methylsulfanyl-2-oxobutanoate + formate + 2 H(+) [RHEA:24504]
  1,2-dihydroxy-5-(methylsulfanyl)pent-1-en-3-one + O2 = 3-(methylsulfanyl)propanoate + CO + formate + 2 H(+) [RHEA:14161]
